Valine, leucine, and isoleucine metabolism in Tateyamaria omphalii DOK1 4
Subsystem of EMBL GEMs Tateyamaria omphalii DOK1 4, a genome-scale metabolic model of Tateyamaria omphalii DOK1 4. It holds 16 reactions and 21 genes.
The model file names no subsystems; reactions are grouped by the subsystem or pathway that their identifiers have in BiGG, VMH, KEGG or MetaCyc, so a group may be only a fragment of its pathway.

- H+ + 2 Pyruvate => (S)-2-Acetolactate + CO2 in the cytosol. Acetolactate synthase (EC 2.2.1.6), encoded by WP_076629206.1 or (WP_039687338.1 and WP_076630151.1).
- (R)-2,3-Dihydroxy-3-methylbutanoate + NADP+ <=> (S)-2-Acetolactate + H+ + NADPH in the cytosol. Ketol-acid reductoisomerase (2,3-dihydroxy-3-methylbutanoate) (EC 1.1.1.86), encoded by WP_076626981.1.
- (R)-2,3-Dihydroxy-3-methylbutanoate => 3-Methyl-2-oxobutanoate + H2O in the cytosol. Dihydroxy-acid dehydratase (2,3-dihydroxy-3-methylbutanoate) (EC 4.2.1.9), encoded by WP_076629251.1 or WP_076629367.1 or WP_076629634.1.
- 3-Methyl-2-oxobutanoate + Acetyl-CoA + H2O => 3-Carboxy-3-hydroxy-4-methylpentanoate + CoA + H+ in the cytosol. 2-isopropylmalate synthase (EC 2.3.3.13), encoded by WP_076629966.1 or WP_076630198.1.
- 2-Isopropylmaleate + H2O <=> 3-Carboxy-3-hydroxy-4-methylpentanoate in the cytosol. 2-isopropylmalate hydratase (EC 4.2.1.33), encoded by WP_076629311.1 or (WP_076629311.1 and WP_076629314.1).
- 2-Oxoglutarate + L-Valine <=> 3-Methyl-2-oxobutanoate + L-Glutamate in the cytosol. Valine transaminase (EC 2.6.1.6), encoded by WP_076626343.1 or WP_076629467.1 or WP_076630166.1.
- 2-Oxoglutarate + L-Isoleucine <=> (S)-3-Methyl-2-oxopentanoate + L-Glutamate in the cytosol. Isoleucine transaminase (EC 2.6.1.42), encoded by WP_076626343.1 or WP_076629467.1.
- 2-Oxoglutarate + L-Leucine <=> 4-Methyl-2-oxopentanoate + L-Glutamate in the cytosol. Leucine transaminase (EC 2.6.1.67), encoded by WP_076630166.1.
- 4-Methyl-2-oxopentanoate + L-Glutamate => 2-Oxoglutarate + L-Leucine in the cytosol. Leucine transaminase (irreversible) (EC 2.6.1.67), encoded by WP_076626343.1 or WP_076629261.1 or WP_076629467.1.
- 3-Carboxy-2-hydroxy-4-methylpentanoate + NAD+ => 3-Carboxy-4-methyl-2-oxopentanoate + H+ + NADH in the cytosol. 3-isopropylmalate dehydrogenase (EC 1.1.1.85), encoded by WP_076628293.1 or WP_076629316.1.
- 3-Carboxy-4-methyl-2-oxopentanoate + H+ => 4-Methyl-2-oxopentanoate + CO2 in the cytosol. 2-Oxo-4-methyl-3-carboxypentanoate decarboxylation (EC 1.1.1.85), encoded by WP_076628293.1 (can also be spontaneous).
- 3-Carboxy-2-hydroxy-4-methylpentanoate <=> 2-Isopropylmaleate + H2O in the cytosol. 3-isopropylmalate dehydratase (EC 4.2.1.33), encoded by WP_076629311.1 or (WP_076629311.1 and WP_076629314.1).
- L-Threonine => 2-Oxobutanoate + Ammonium in the cytosol. L-threonine deaminase (EC 4.3.1.19), encoded by WP_076626706.1 or WP_076629565.1 or WP_076630462.1 or WP_083957721.1.
- 2-Oxobutanoate + H+ + Pyruvate => (S)-2-Aceto-2-hydroxybutanoate + CO2 in the cytosol. 2-aceto-2-hydroxybutanoate synthase (EC 2.2.1.6), encoded by WP_039687338.1 and WP_076630151.1.
- (S)-2-Aceto-2-hydroxybutanoate + H+ + NADPH <=> (R)-2,3-Dihydroxy-3-methylpentanoate + NADP+ in the cytosol. Ketol-acid reductoisomerase (2-Acetolactate) (EC 1.1.1.86), encoded by WP_076626981.1.
- (R)-2,3-Dihydroxy-3-methylpentanoate => (S)-3-Methyl-2-oxopentanoate + H2O in the cytosol. Dihydroxy-acid dehydratase (2,3-dihydroxy-3-methylpentanoate) (EC 4.2.1.9), encoded by WP_076629251.1 or WP_076629367.1 or WP_076629634.1.